Ligand: Pag.B05G002383.2.v3.1
Organism: Populus alba x Populus glandulosa

Receptors in cell-cell communication lists:
Pag.A06G000420.1.v3.1: listed by PlantPhoneDB; from orthologs
Pag.A06G001164.1.v3.1: listed by PlantPhoneDB; from orthologs
Pag.A08G000562.1.v3.1: listed by PlantPhoneDB; from orthologs
Pag.A09G000605.1.v3.1: listed by PlantPhoneDB; from orthologs
Pag.A11G000792.1.v3.1: listed by PlantPhoneDB; from orthologs
Pag.A14G001726.1.v3.1: listed by PlantPhoneDB; from orthologs
Pag.A14G001746.1.v3.1: listed by PlantPhoneDB; from orthologs
Pag.B06G000315.1.v3.1: listed by PlantPhoneDB; from orthologs
Pag.B06G001057.1.v3.1: listed by PlantPhoneDB; from orthologs
Pag.B08G000455.1.v3.1: listed by PlantPhoneDB; from orthologs
Pag.B09G000598.1.v3.1: listed by PlantPhoneDB; from orthologs
Pag.B14G001653.1.v3.1: listed by PlantPhoneDB; from orthologs